Organism: Actinoplanes teichomyceticus. Proteins placed by automatic annotation (unreviewed entries).

Other members. Genes: FHX34_105212 (A0A561VL54), FHX34_103408 (A0A561WAJ7)

Pathway: L-arabinan degradation (glycan metabolism) in Actinoplanes teichomyceticus.
